EMBL GEMs Sphingopyxis alaskensis RB2256: Membrane Lipid Metabolism
Organism: Sphingopyxis alaskensis RB2256
56 reactions and 37 genes.
The model file names no subsystems; reactions are grouped by the subsystem or pathway that their identifiers have in BiGG, VMH, KEGG or MetaCyc, so a group may be only a fragment of its pathway.

reaction | equation | compartment | EC | gene rule | PMID
Acyl-CoA dehydrogenase (butanoyl-CoA) | Butanoyl-CoA + FAD <-> Crotonoyl-CoA + FADH2 | cytosol | 1.3.99.3 | WP_011541406.1 or WP_011541830.1 or WP_011543320.1 or WP_011543344.1 or WP_011543424.1 | -
3-hydroxyacyl-CoA dehydratase (3-hydroxybutanoyl-CoA) | (S)-3-Hydroxybutanoyl-CoA <-> Crotonoyl-CoA + H2O | cytosol | 4.2.1.55 | WP_011541158.1 or WP_011541159.1 or WP_011543322.1 or WP_011543334.1 or WP_041383085.1 or WP_041383136.1 | -
Acyl-CoA dehydrogenase (hexanoyl-CoA) | FAD + Hexanoyl-CoA (n-C6:0CoA) <-> FADH2 + Trans-Hex-2-enoyl-CoA | cytosol | 1.3.99.3 | WP_011541406.1 or WP_011541830.1 or WP_011543320.1 or WP_011543344.1 or WP_011543424.1 | -
3-hydroxyacyl-CoA dehydratase (3-hydroxyhexanoyl-CoA) | (S)-3-Hydroxyhexanoyl-CoA <-> H2O + Trans-Hex-2-enoyl-CoA | cytosol | 4.2.1.74 | WP_011540539.1 or WP_011541158.1 or WP_011541159.1 or WP_011541215.1 or WP_011543322.1 or WP_041383085.1 or WP_041383136.1 | -
Acyl-CoA dehydrogenase (octanoyl-CoA) | FAD + Octanoyl-CoA (n-C8:0CoA) <-> FADH2 + Trans-Oct-2-enoyl-CoA | cytosol | 1.3.99.3 | WP_011541406.1 or WP_011541830.1 or WP_011543320.1 or WP_011543344.1 or WP_011543424.1 | -
3-hydroxyacyl-CoA dehydratase (3-hydroxyoctanoyl-CoA) | (S)-3-Hydroxyoctanoyl-CoA <-> H2O + Trans-Oct-2-enoyl-CoA | cytosol | 4.2.1.74 | WP_011540539.1 or WP_011541158.1 or WP_011541159.1 or WP_011541215.1 or WP_011543322.1 or WP_041383085.1 or WP_041383136.1 | -
Acyl-CoA dehydrogenase (dodecanoyl-CoA) | Dodecanoyl-CoA (n-C12:0CoA) + FAD -> Trans-Dodec-2-enoyl-CoA + FADH2 | cytosol | 1.3.99.3 | WP_011541406.1 or WP_011541830.1 or WP_011543320.1 or WP_011543344.1 or WP_011543424.1 | -
3-hydroxyacyl-CoA dehydratase (3-hydroxydodecanoyl-CoA) | (S)-3-Hydroxydodecanoyl-CoA <-> Trans-Dodec-2-enoyl-CoA + H2O | cytosol | 4.2.1.74 | WP_011541158.1 or WP_011541159.1 or WP_011543322.1 or WP_041383085.1 or WP_041383136.1 | -
Acyl-CoA dehydrogenase (tetradecanoyl-CoA) | FAD + Tetradecanoyl-CoA (n-C14:0CoA) <-> FADH2 + Trans-Tetradec-2-enoyl-CoA | cytosol | 1.3.99.3 | WP_011541406.1 or WP_011541830.1 or WP_011543320.1 or WP_011543344.1 or WP_011543424.1 | -
3-cis-2-trans-enoyl-CoA isomerase | Tetradecenoyl-CoA (n-C14:1CoA) <-> Trans-Tetradec-2-enoyl-CoA | cytosol | 5.3.3.8 | WP_011541158.1 or WP_011541159.1 or WP_011541934.1 or WP_041383085.1 or WP_041383136.1 | -
3-hydroxyacyl-CoA dehydratase (3-hydroxytetradecanoyl-CoA) | (S)-3-Hydroxytetradecanoyl-CoA <-> H2O + Trans-Tetradec-2-enoyl-CoA | cytosol | 4.2.1.74 | WP_011540539.1 or WP_011541158.1 or WP_011541159.1 or WP_011541215.1 or WP_011543322.1 or WP_041383085.1 or WP_041383136.1 | -
Acyl-CoA dehydrogenase (octadecanoyl-CoA) | FAD + Stearoyl-CoA (n-C18:0CoA) <-> FADH2 + Trans-Octadec-2-enoyl-CoA | cytosol | - | WP_011541406.1 or WP_011541830.1 or WP_011543320.1 or WP_011543344.1 or WP_011543424.1 | -
3-cis-2-trans-enoyl-CoA isomerase | Octadecenoyl-CoA (n-C18:1CoA) <-> Trans-Octadec-2-enoyl-CoA | cytosol | 5.3.3.8 | WP_011541158.1 or WP_011541159.1 or WP_011541934.1 or WP_041383085.1 or WP_041383136.1 | -
3-hydroxyacyl-CoA dehydratase (3-hydroxyoctadecanoyl-CoA) | (S)-3-Hydroxyoctadecanoyl-CoA <-> H2O + Trans-Octadec-2-enoyl-CoA | cytosol | 4.2.1.134 | WP_011541158.1 or WP_011541159.1 or WP_041383085.1 or WP_041383136.1 | -
3-cis-2-trans-enoyl-CoA isomerase | Hexadecenoyl-CoA (n-C16:1CoA) <-> Trans-Hexadec-2-enoyl-CoA | cytosol | 5.3.3.8 | WP_011541158.1 or WP_011541159.1 or WP_011541934.1 or WP_041383085.1 or WP_041383136.1 | -
Acyl-CoA dehydrogenase (hexadecanoyl-CoA) | FAD + Palmitoyl-CoA (n-C16:0CoA) <-> FADH2 + Trans-Hexadec-2-enoyl-CoA | cytosol | 1.3.99.3 | WP_011541406.1 or WP_011541830.1 or WP_011543320.1 or WP_011543344.1 or WP_011543424.1 | -
3-hydroxyacyl-CoA dehydratase (3-hydroxyhexadecanoyl-CoA) | (S)-3-Hydroxyhexadecanoyl-CoA <-> H2O + Trans-Hexadec-2-enoyl-CoA | cytosol | 4.2.1.74 | WP_011540539.1 or WP_011541158.1 or WP_011541159.1 or WP_011541215.1 or WP_011543322.1 or WP_041383085.1 or WP_041383136.1 | -
Acetyl-CoA C-acetyltransferase | 2 Acetyl-CoA <-> Acetoacetyl-CoA + CoA | cytosol | 2.3.1.9 | WP_011540440.1 or WP_011541311.1 or WP_011541544.1 or WP_011542447.1 or WP_011543165.1 or WP_011543423.1 | -
3-hydroxyacyl-CoA dehydrogenase (acetoacetyl-CoA) | Acetoacetyl-CoA + H+ + NADH <-> (S)-3-Hydroxybutanoyl-CoA + NAD+ | cytosol | 1.1.1.35 | WP_011543355.1 | -
3-hydroxyacyl-CoA dehydrogenase (acetoacetyl-CoA) | (S)-3-Hydroxybutanoyl-CoA + NAD+ -> Acetoacetyl-CoA + H+ + NADH | cytosol | 1.1.1.35 | WP_011541934.1 or WP_011543334.1 or WP_041384219.1 | -
3-ketoacyl-CoA thiolase | Acetoacetyl-CoA + CoA -> 2 Acetyl-CoA | cytosol | 2.3.1.9 | WP_011540440.1 or WP_011541091.1 or WP_011543423.1 | -
Acetyl-CoA C-acyltransferase (butanoyl-CoA) (r) | Acetyl-CoA + Butanoyl-CoA <-> 3-Oxohexanoyl-CoA + CoA | cytosol | 2.3.1.9 | WP_011540440.1 or WP_011541544.1 or WP_011543165.1 or WP_011543423.1 | -
3-hydroxyacyl-CoA dehydrogenase (3-oxohexanoyl-CoA) | 3-Oxohexanoyl-CoA + H+ + NADH <-> (S)-3-Hydroxyhexanoyl-CoA + NAD+ | cytosol | 1.1.1.35 | WP_011543355.1 | -
3-hydroxyacyl-CoA dehydrogenase (3-oxohexanoyl-CoA) | (S)-3-Hydroxyhexanoyl-CoA + NAD+ -> 3-Oxohexanoyl-CoA + H+ + NADH | cytosol | 1.1.1.35 | WP_011541934.1 or WP_041384219.1 | -
Acetyl-CoA C-acyltransferase (hexanoyl-CoA) (r) | Acetyl-CoA + Hexanoyl-CoA (n-C6:0CoA) <-> 3-Oxooctanoyl-CoA + CoA | cytosol | 2.3.1.9 | WP_011540440.1 or WP_011541544.1 or WP_011543423.1 | -
3-hydroxyacyl-CoA dehydrogenase (3-oxooctanoyl-CoA) | 3-Oxooctanoyl-CoA + H+ + NADH <-> (S)-3-Hydroxyoctanoyl-CoA + NAD+ | cytosol | 1.1.1.35 | WP_011543355.1 | -
3-hydroxyacyl-CoA dehydrogenase (3-oxooctanoyl-CoA) | (S)-3-Hydroxyoctanoyl-CoA + NAD+ -> 3-Oxooctanoyl-CoA + H+ + NADH | cytosol | 1.1.1.35 | WP_011541934.1 or WP_041384219.1 | -
Acetyl-CoA C-acyltransferase (octanoyl-CoA) (r) | Acetyl-CoA + Octanoyl-CoA (n-C8:0CoA) <-> 3-Oxodecanoyl-CoA + CoA | cytosol | 2.3.1.9 | WP_011540440.1 or WP_011541544.1 or WP_011543423.1 | -
3-hydroxyacyl-CoA dehydrogenase (3-oxodecanoyl-CoA) | 3-Oxodecanoyl-CoA + H+ + NADH <-> (S)-3-Hydroxydecanoyl-CoA + NAD+ | cytosol | 1.1.1.35 | WP_011543355.1 | -
3-hydroxyacyl-CoA dehydratase (3-hydroxydecanoyl-CoA) | (S)-3-Hydroxydecanoyl-CoA <-> Trans-Dec-2-enoyl-CoA + H2O | cytosol | 4.2.1.74 | WP_011540539.1 or WP_011541158.1 or WP_011541159.1 or WP_011541215.1 or WP_011543322.1 or WP_041383085.1 or WP_041383136.1 | -
Acyl-CoA dehydrogenase (decanoyl-CoA) | Decanoyl-CoA (n-C10:0CoA) + FAD <-> Trans-Dec-2-enoyl-CoA + FADH2 | cytosol | 1.3.99.3 | WP_011541406.1 or WP_011541830.1 or WP_011543320.1 or WP_011543344.1 or WP_011543424.1 | -
3-hydroxyacyl-CoA dehydrogenase (3-oxodecanoyl-CoA) | (S)-3-Hydroxydecanoyl-CoA + NAD+ -> 3-Oxodecanoyl-CoA + H+ + NADH | cytosol | 1.1.1.35 | WP_011541934.1 or WP_041384219.1 | -
Acetyl-CoA C-acyltransferase (dodecanoyl-CoA) (r) | Acetyl-CoA + Dodecanoyl-CoA (n-C12:0CoA) <-> 3-Oxotetradecanoyl-CoA + CoA | cytosol | 2.3.1.9 | WP_011540440.1 or WP_011541544.1 or WP_011543423.1 | -
3-hydroxyacyl-CoA dehydrogenase (3-oxotetradecanoyl-CoA) | 3-Oxotetradecanoyl-CoA + H+ + NADH <-> (S)-3-Hydroxytetradecanoyl-CoA + NAD+ | cytosol | 1.1.1.35 | WP_011543355.1 | -
3-hydroxyacyl-CoA dehydrogenase (3-oxotetradecanoyl-CoA) | (S)-3-Hydroxytetradecanoyl-CoA + NAD+ -> 3-Oxotetradecanoyl-CoA + H+ + NADH | cytosol | 1.1.1.35 | WP_011541934.1 or WP_041384219.1 | -
Acetyl-CoA C-acyltransferase (tetradecanoyl-CoA) (r) | Acetyl-CoA + Tetradecanoyl-CoA (n-C14:0CoA) <-> 3-Oxohexadecanoyl-CoA + CoA | cytosol | 2.3.1.9 | WP_011540440.1 or WP_011541544.1 or WP_011543423.1 | -
3-hydroxyacyl-CoA dehydrogenase (3-oxohexadecanoyl-CoA) | 3-Oxohexadecanoyl-CoA + H+ + NADH <-> (S)-3-Hydroxyhexadecanoyl-CoA + NAD+ | cytosol | 1.1.1.35 | WP_011543355.1 | -
3-hydroxyacyl-CoA dehydrogenase (3-oxohexadecanoyl-CoA) | (S)-3-Hydroxyhexadecanoyl-CoA + NAD+ -> 3-Oxohexadecanoyl-CoA + H+ + NADH | cytosol | 1.1.1.35 | WP_011541934.1 or WP_041384219.1 | -
Acetyl-CoA acyltransferase (hexadecanoyl-CoA), (r) | 3-Oxooctadecanoyl-CoA + CoA <-> Acetyl-CoA + Palmitoyl-CoA (n-C16:0CoA) | cytosol | - | WP_011540440.1 or WP_011541544.1 or WP_011543423.1 | -
Acetyl-CoA carboxylase | Acetyl-CoA + ATP + Bicarbonate -> ADP + H+ + Malonyl-CoA + Phosphate | cytosol | 6.4.1.2 | WP_011541365.1 and WP_011541731.1 and WP_011541732.1 and WP_011542086.1 | -
Malonyl-CoA-ACP transacylase | Acyl carrier protein + Malonyl-CoA <-> CoA + Malonyl-[acyl-carrier protein] | cytosol | 2.3.1.86 | WP_011542187.1 or WP_011543230.1 or (WP_003039428.1 and WP_011543230.1) | -
Fatty acid biosynthesis (n-C12:0) | Acetoacetyl-ACP + 14 H+ + 4 Malonyl-[acyl-carrier protein] + 10 NADPH -> 4 Acyl carrier protein + 4 CO2 + Dodecanoyl-ACP (n-C12:0ACP) + 5 H2O + 10 NADP+ | cytosol | - | WP_011540595.1 and WP_011540968.1 and WP_011542186.1 and WP_049754629.1 | -
Acetyl-CoA ACP transacylase | Acyl carrier protein + Acetyl-CoA <-> Acetyl-ACP + CoA | cytosol | 2.3.1.86 | WP_011540595.1 or WP_011541712.1 or WP_011543410.1 or (WP_003039428.1 and WP_011541712.1) | -
Beta-ketoacyl-ACP synthase | Acetyl-ACP + H+ + Malonyl-[acyl-carrier protein] -> Acyl carrier protein + Acetoacetyl-ACP + CO2 | cytosol | 2.3.1.86 | WP_011540595.1 or WP_011543410.1 | -
Fatty acid biosynthesis (n-C14:0) | Acetoacetyl-ACP + 17 H+ + 5 Malonyl-[acyl-carrier protein] + 12 NADPH -> 5 Acyl carrier protein + 5 CO2 + 6 H2O + Myristoyl-ACP (n-C14:0ACP) + 12 NADP+ | cytosol | - | WP_011540595.1 and WP_011540968.1 and WP_011542186.1 and WP_049754629.1 | -
Fatty acid biosynthesis (n-C16:0) | Acetoacetyl-ACP + 20 H+ + 6 Malonyl-[acyl-carrier protein] + 14 NADPH -> 6 Acyl carrier protein + 6 CO2 + 7 H2O + 14 NADP+ + Palmitoyl-ACP (n-C16:0ACP) | cytosol | - | WP_011540595.1 and WP_011540968.1 and WP_011542186.1 and WP_049754629.1 | -
3-hydroxy-myristoyl-ACP synthesis | Dodecanoyl-ACP (n-C12:0ACP) + 2 H+ + Malonyl-[acyl-carrier protein] + NADPH -> (R)-3-Hydroxytetradecanoyl-[acyl-carrier protein] + Acyl carrier protein + CO2 + NADP+ | cytosol | - | WP_011540595.1 and WP_011542186.1 | -
Beta-ketoacyl-ACP synthase (2) | Acetyl-CoA + H+ + Malonyl-[acyl-carrier protein] -> Acetoacetyl-ACP + CO2 + CoA | cytosol | 2.3.1.180 | WP_011540595.1 or WP_011541712.1 or WP_011543410.1 | -
Malonyl-ACP decarboxylase | H+ + Malonyl-[acyl-carrier protein] -> Acetyl-ACP + CO2 | cytosol | 4.1.1.87 | WP_011540595.1 or WP_011543410.1 | -
Acetyl-CoA C-acyltransferase (decanoyl-CoA) (r) | 3-Oxododecanoyl-CoA + CoA -> Acetyl-CoA + Decanoyl-CoA (n-C10:0CoA) | cytosol | 2.3.1.9 | WP_011540440.1 or WP_011541544.1 or WP_011543423.1 | -
CDP-Diacylglycerol pyrophostatase (Ecoli) | H2O + 0.02 CDPdiacylglycerol (E coli) -> CMP + 2 H+ + 0.02 Phosphatidate (E.coli) | cytosol | - | - | -
CDP-Diacylglycerol synthetase (Ecoli) | CTP + H+ + 0.02 Phosphatidate (E.coli) <-> Diphosphate + 0.02 CDPdiacylglycerol (E coli) | cytosol | - | WP_011542243.1 | -
3-hydroxyacyl-CoA dehydrogenase (3-oxododecanoyl-CoA) | 3-Oxododecanoyl-CoA + H+ + NADH <-> (S)-3-Hydroxydodecanoyl-CoA + NAD+ | cytosol | 1.1.1.35 | WP_011543355.1 | -
3-hydroxyacyl-CoA dehydrogenase (3-oxododecanoyl-CoA) | (S)-3-Hydroxydodecanoyl-CoA + NAD+ -> 3-Oxododecanoyl-CoA + H+ + NADH | cytosol | 1.1.1.35 | WP_011541934.1 or WP_041384219.1 | -
3-hydroxyacyl-CoA dehydrogenase (3-oxooctadecanoyl-CoA), peroxisomal | 3-Oxooctadecanoyl-CoA + H+ + NADH <-> (S)-3-Hydroxyoctadecanoyl-CoA + NAD+ | cytosol | 1.1.1.35 | WP_011543355.1 | -
3-hydroxyacyl-CoA dehydrogenase (3-oxooctadecanoyl-CoA) | (S)-3-Hydroxyoctadecanoyl-CoA + NAD+ -> 3-Oxooctadecanoyl-CoA + H+ + NADH | cytosol | 1.1.1.35 | WP_011541934.1 | -

Genes: WP_011540440.1, WP_011541311.1, WP_011541544.1, WP_011542447.1, WP_011543165.1, WP_011543423.1, WP_011541365.1, WP_011541731.1, WP_011541732.1, WP_011542086.1, WP_011541406.1, WP_011541830.1, WP_011543320.1, WP_011543344.1, WP_011543424.1, WP_011540595.1, WP_011541712.1, WP_011543410.1, WP_003039428.1, WP_011540968.1, WP_011542186.1, WP_049754629.1, WP_011541158.1, WP_011541159.1, WP_011541934.1, WP_041383085.1, WP_041383136.1, WP_011542243.1, WP_011543322.1, WP_011543334.1, WP_011540539.1, WP_011541215.1, WP_011543355.1, WP_041384219.1, WP_011541091.1, WP_011542187.1, WP_011543230.1